A KEGG organism pathway
Organism: Remersonia thermophila (Eukaryotes > Fungi > Ascomycetes > Sordariomycetes)
The steps and any description are KEGG's general ones. This genome's genes are matched to them by orthology.

## Reaction sequence 1
1. beta-D-Glucose 6-phosphate => D-Glucono-1,5-lactone 6-phosphate. beta-D-Glucose 6-phosphate + NADP+ <=> D-Glucono-1,5-lactone 6-phosphate + NADPH + H+ (R02736, EC 1.1.1.363, 1.1.1.49). Catalysed by glucose-6-phosphate 1-dehydrogenase: VTJ83DRAFT_501 (98126207). Alternatively: beta-D-Glucose 6-phosphate + NAD+ <=> D-Glucono-1,5-lactone 6-phosphate + NADH + H+ (R10907, EC 1.1.1.363). Catalysed by glucose-6-phosphate 1-dehydrogenase: VTJ83DRAFT_501.
2. D-Glucono-1,5-lactone 6-phosphate => 6-Phospho-D-gluconate. D-Glucono-1,5-lactone 6-phosphate + H2O <=> 6-Phospho-D-gluconate (R02035, EC 3.1.1.31). Catalysed by 6-phosphogluconolactonase: VTJ83DRAFT_1118 (98121886).
3. 6-Phospho-D-gluconate => D-Ribulose 5-phosphate. 6-Phospho-D-gluconate + NADP+ <=> D-Ribulose 5-phosphate + CO2 + NADPH + H+ (R01528, EC 1.1.1.44). Catalysed by 6-phosphogluconate dehydrogenase: VTJ83DRAFT_2190 (98123077). Alternatively: 6-Phospho-D-gluconate + NAD+ <=> D-Ribulose 5-phosphate + CO2 + NADH + H+ (R10221, EC 1.1.1.343). Catalysed by 6-phosphogluconate dehydrogenase: VTJ83DRAFT_2190.
4. D-Ribulose 5-phosphate <=> D-Xylulose 5-phosphate (R01529, EC 5.1.3.1). Catalysed by ribulose-phosphate 3-epimerase: VTJ83DRAFT_5951 (98127252).
5. From the product of step 3: D-Ribulose 5-phosphate <=> D-Ribose 5-phosphate. D-Ribose 5-phosphate <=> D-Ribulose 5-phosphate (R01056, EC 5.3.1.6). Catalysed by ribose 5-phosphate isomerase A: VTJ83DRAFT_5138 (98126349); ribose 5-phosphate isomerase B: VTJ83DRAFT_4365 (98125490).
6. D-Ribose 5-phosphate + D-Xylulose 5-phosphate <=> Sedoheptulose 7-phosphate + D-Glyceraldehyde 3-phosphate. Sedoheptulose 7-phosphate + D-Glyceraldehyde 3-phosphate <=> D-Ribose 5-phosphate + D-Xylulose 5-phosphate (R01641, EC 2.2.1.1). Catalysed by transketolase: VTJ83DRAFT_5640 (98126907).
7. Sedoheptulose 7-phosphate + D-Glyceraldehyde 3-phosphate <=> D-Erythrose 4-phosphate + D-Fructose 6-phosphate (R08575, EC 2.2.1.2). Catalysed by transaldolase: VTJ83DRAFT_1764 (98122603).
8. D-Erythrose 4-phosphate + D-Xylulose 5-phosphate <=> D-Fructose 6-phosphate + D-Glyceraldehyde 3-phosphate. D-Fructose 6-phosphate + D-Glyceraldehyde 3-phosphate <=> D-Erythrose 4-phosphate + D-Xylulose 5-phosphate (R01067, EC 2.2.1.1). Catalysed by transketolase: VTJ83DRAFT_5640.
9. D-Fructose 6-phosphate <=> alpha-D-Glucose 6-phosphate. alpha-D-Glucose 6-phosphate <=> D-Fructose 6-phosphate (R13199, EC 5.3.1.9). Catalysed by glucose-6-phosphate isomerase: VTJ83DRAFT_4388 (98125515).
10. alpha-D-Glucose 6-phosphate <=> beta-D-Glucose 6-phosphate (R02739, EC 5.3.1.9). Catalysed by glucose-6-phosphate isomerase: VTJ83DRAFT_4388.

## Reaction sequence 2 (genes listed for only part of it)
1. D-Ribulose 5-phosphate + Formaldehyde <=> D-arabino-Hex-3-ulose 6-phosphate. Reaction R05338. No gene is listed for this step.
2. D-arabino-Hex-3-ulose 6-phosphate <=> D-Fructose 6-phosphate. Reaction R05339. No gene is listed for this step.
3. D-Fructose 6-phosphate => D-Fructose 1,6-bisphosphate. ATP + D-Fructose 6-phosphate <=> ADP + D-Fructose 1,6-bisphosphate (R00756, EC 2.7.1.11). Catalysed by 6-phosphofructokinase 1: VTJ83DRAFT_3904 (98124978).
4. D-Fructose 1,6-bisphosphate <=> D-Glyceraldehyde 3-phosphate. D-Fructose 1,6-bisphosphate <=> Glycerone phosphate + D-Glyceraldehyde 3-phosphate (R01068, EC 4.1.2.13). Catalysed by fructose-bisphosphate aldolase, class II: VTJ83DRAFT_4363 (98125488), VTJ83DRAFT_5282 (98126509).

## Further reactions
* D-Ribose 5-phosphate <=> 5-Phospho-alpha-D-ribose 1-diphosphate. ATP + D-Ribose 5-phosphate <=> AMP + 5-Phospho-alpha-D-ribose 1-diphosphate (R01049, EC 2.7.6.1). Catalysed by ribose-phosphate pyrophosphokinase: VTJ83DRAFT_4423 (98125555), VTJ83DRAFT_4829 (98126005), VTJ83DRAFT_5688 (98126959), VTJ83DRAFT_6567 (98127936).
* D-Xylulose 5-phosphate => D-Glyceraldehyde 3-phosphate. D-Xylulose 5-phosphate + Orthophosphate <=> Acetyl phosphate + D-Glyceraldehyde 3-phosphate + H2O (R01621, EC 4.1.2.9). Catalysed by xylulose-5-phosphate/fructose-6-phosphate phosphoketolase: VTJ83DRAFT_2851 (98123811), VTJ83DRAFT_3238 (98124238).
* D-Fructose 1,6-bisphosphate => D-Fructose 6-phosphate. D-Fructose 1,6-bisphosphate + H2O <=> D-Fructose 6-phosphate + Orthophosphate (R00762, EC 3.1.3.11). Catalysed by fructose-1,6-bisphosphatase I: VTJ83DRAFT_5437 (98126681).
* alpha-D-Glucose 6-phosphate <=> beta-D-Fructose 6-phosphate (R02740, EC 5.3.1.9). Catalysed by glucose-6-phosphate isomerase: VTJ83DRAFT_4388.
* D-Gluconic acid => 6-Phospho-D-gluconate. ATP + D-Gluconic acid <=> ADP + 6-Phospho-D-gluconate (R01737, EC 2.7.1.12). Catalysed by gluconokinase: VTJ83DRAFT_2006 (98122873).
* D-Ribose <=> D-Ribose 5-phosphate. ATP + D-Ribose <=> ADP + D-Ribose 5-phosphate (R01051, EC 2.7.1.15). Catalysed by ribokinase: VTJ83DRAFT_4706 (98125869).
* alpha-D-Ribose 1-phosphate <=> D-Ribose 5-phosphate (R01057, EC 5.4.2.2). Catalysed by phosphoglucomutase: VTJ83DRAFT_2084 (98122959).
* Deoxyribose <=> 2-Deoxy-D-ribose 5-phosphate. 2-Deoxy-D-ribose 5-phosphate + ADP <=> Deoxyribose + ATP (R02750, EC 2.7.1.15). Catalysed by ribokinase: VTJ83DRAFT_4706.

The pathway described above: Pentose phosphate pathway - Remersonia thermophila
KEGG pathway rthe00030
Class: Metabolism > Carbohydrate metabolism

The pentose phosphate pathway is a process of glucose turnover that produces NADPH as reducing equivalents and pentoses as essential parts of nucleotides. There are two different phases in the pathway. One is irreversible oxidative phase in which glucose-6P is converted to ribulose-5P by oxidative decarboxylation, and NADPH is generated. The other is reversible non-oxidative phase in which phosphorylated sugars are interconverted to generate xylulose-5P, ribulose-5P, and ribose-5P. Phosphoribosyl pyrophosphate (PRPP) formed from ribose-5P is an activated compound used in the biosynthesis of histidine and purine/pyrimidine nucleotides. This pathway map also shows the Entner-Doudoroff pathway where 6-P-gluconate is dehydrated and then cleaved into pyruvate and glyceraldehyde-3P.

## Modules complete in this genome
* Pentose phosphate pathway (Pentose phosphate cycle) (M00004)
* PRPP biosynthesis, ribose-5P => PRPP (M00005)
* Pentose phosphate pathway, oxidative phase, glucose-6P => ribulose-5P (M00006)
* Pentose phosphate pathway, non-oxidative phase, fructose-6P => ribose-5P (M00007)
